L-serine biosynthesis in Paraplanobispora takensis

Class: Amino-acid biosynthesis. Proteins placed by automatic annotation (unreviewed entries).

Sub-pathway: L-serine from 3-phospho-D-glycerate
Step 1 of 3: phosphoglycerate dehydrogenase (EC 1.1.1.95); 2-oxoglutarate reductase (EC 1.1.1.399). Genes: Pta02_26560 (A0A8J3SXN6)
  (2R)-3-phosphoglycerate + NAD(+) = 3-phosphooxypyruvate + NADH + H(+) [RHEA:12641]
  (R)-2-hydroxyglutarate + NAD(+) = 2-oxoglutarate + NADH + H(+) [RHEA:49612]
Step 2 of 3: phosphoserine transaminase (EC 2.6.1.52). Genes: serC (Pta02_67570, A0A8J3WW87)
  O-phospho-L-serine + 2-oxoglutarate = 3-phosphooxypyruvate + L-glutamate [RHEA:14329]
  4-(phosphooxy)-L-threonine + 2-oxoglutarate = (R)-3-hydroxy-2-oxo-4-phosphooxybutanoate + L-glutamate [RHEA:16573]
Step 3 of 3: phosphoserine phosphatase (EC 3.1.3.3). Genes: Pta02_42030 (A0A8J3SZM2)
  O-phospho-D-serine + H2O = D-serine + phosphate [RHEA:24873]
  O-phospho-L-serine + H2O = L-serine + phosphate [RHEA:21208]
